One subsystem of phaeogem Chordaria linearis, a genome-scale metabolic model of Chordaria linearis: 4 reactions and 25 genes.

1. sn-Glycerol-3-phosphate:NAD+ 2-oxidoreductase
   glycerone phosphate + NAD(P)H + H+ => sn-glycerol 3-phosphate + NAD(P)+  (cytosol)
   Genes: C_linearis_contig3_7940_1

2. Glycerol-3-phosphate O-acyltransferase
   an acyl-[acyl-carrier protein] + sn-glycerol 3-phosphate => a 2-lysophosphatidate + a soluble [acyl-carrier protein]  (cytosol)
   Genes: (C_linearis_contig132_2619_1) or (C_linearis_contig76_15201_1) or (C_linearis_contig3_7673_1) or (C_linearis_contig20_5078_1) or (C_linearis_contig5_11486_1)

3. 1-acylglycerol-3-phosphate O-acyltransferase
   an acyl-[acyl-carrier protein] + a 2-lysophosphatidate => a phosphatidate + a soluble [acyl-carrier protein]  (cytosol)
   Genes: (C_linearis_contig59_12893_1) or (C_linearis_contig51_11994_1) or (C_linearis_contig61_13365_1) or (C_linearis_contig1_185_1) or (C_linearis_contig96_17050_1) or (C_linearis_contig35_8922_1) or (C_linearis_contig86_16223_1) or (C_linearis_contig29_7404_1) or (C_linearis_contig46_11003_1) or (C_linearis_contig86_16219_1) or (C_linearis_contig3_7631_1) or (C_linearis_contig2_4877_1) or (C_linearis_contig1_185_1 and C_linearis_contig1_187_1) or (C_linearis_contig28_7033_1)

4. CDP diglyceride pyrophosphorylase
   CTP + a phosphatidate + H+ => a CDP-diacylglycerol + diphosphate  (cytosol)
   Genes: (C_linearis_contig8_15514_1) or (C_linearis_contig6_12957_1) or (C_linearis_contig76_15228_1) or (C_linearis_contig91_16841_1) or (C_linearis_contig91_16841_1 and C_linearis_contig8_15514_1) or (C_linearis_contig32_8468_1)

Subsystem: CDP-diacylglycerol biosynthesis II